Organism: Gordonia aichiensis NBRC 108223. Proteins placed by automatic annotation (unreviewed entries).

Sub-pathway: pyridoxal 5'-phosphate from pyridoxine 5'-phosphate
Step 1 of 1: pyridoxal 5'-phosphate synthase (EC 1.4.3.5). Genes: pdxH (GOACH_07_00790, L7KIS9)
  pyridoxine 5'-phosphate + O2 = pyridoxal 5'-phosphate + H2O2 [RHEA:15149]
  pyridoxamine 5'-phosphate + O2 + H2O = pyridoxal 5'-phosphate + H2O2 + NH4(+) [RHEA:15817]

Pathway: pyridoxal 5'-phosphate salvage (cofactor metabolism) in Gordonia aichiensis NBRC 108223.
